# Phosphotransferase system (PTS) - Paracoccus aminophilus
KEGG pathway pami02060
Organism: Paracoccus aminophilus (Prokaryotes > Bacteria > Alphaproteobacteria > Paracoccus)
Projected from a reference pathway through KEGG orthologs, so not all of it need apply to this organism.
Class: Environmental Information Processing > Membrane transport

Interactions and regulation (reference wiring, genes placed by orthology)
- Key: -> activation, -| inhibition, => induced expression, =| repressed expression, --- binding, -+- dissociation, ..> indirect effect, -/- lost interaction, ... state change.
- JCM7686_0649 [ptsH] -> JCM7686_0648 [manXa] (phosphorylation)
- JCM7686_0648 [manXa] is linked to D-Mannose 6-phosphate (relation type not given)
- D-Mannose is linked to JCM7686_0648 [manXa] (relation type not given)
- Nitrogen is linked to JCM7686_3007 [ptsN] (relation type not given)

Genes
- JCM7686_0649: phosphotransferase system, phosphocarrier protein HPr [K02784]
- JCM7686_0648: phosphotransferase system, IIA component [K02793; EC 2.7.1.191]
- JCM7686_2961: phosphoenolpyruvate-protein phosphotransferase [K08484; EC 2.7.3.9]
- JCM7686_3007: PTS IIA-like nitrogen-regulatory protein PtsN [K02806; EC 2.7.1.-]
